Folate biosynthesis - Rugamonas sp. DEMB1
KEGG pathway rug00790
Organism: Rugamonas sp. DEMB1 (Prokaryotes > Bacteria > Betaproteobacteria > Rugamonas)
Genes are placed on KEGG's reference pathway by orthology. The organism may not use every step.
Class: Metabolism > Metabolism of cofactors and vitamins

[Tetrahydrofolate biosynthesis, GTP => THF (module M00126, complete in this genome)]
1) GTP => Formamidopyrimidine nucleoside triphosphate. GTP + H2O <=> Formamidopyrimidine nucleoside triphosphate (R00428, EC 3.5.4.16). Catalysed by GTP cyclohydrolase IA: folE (QC826_30765).
2) Formamidopyrimidine nucleoside triphosphate => 2,5-Diaminopyrimidine nucleoside triphosphate. Formamidopyrimidine nucleoside triphosphate + H2O <=> 2,5-Diaminopyrimidine nucleoside triphosphate + Formate (R05046, EC 3.5.4.16). Catalysed by GTP cyclohydrolase IA: folE.
3) 2,5-Diaminopyrimidine nucleoside triphosphate <=> 2,5-Diamino-6-(5'-triphosphoryl-3',4'-trihydroxy-2'-oxopentyl)-amino-4-oxopyrimidine (R05048, EC 3.5.4.16). Catalysed by GTP cyclohydrolase IA: folE.
4) 2,5-Diamino-6-(5'-triphosphoryl-3',4'-trihydroxy-2'-oxopentyl)-amino-4-oxopyrimidine => 7,8-Dihydroneopterin 3'-triphosphate. 7,8-Dihydroneopterin 3'-triphosphate + H2O <=> 2,5-Diamino-6-(5'-triphosphoryl-3',4'-trihydroxy-2'-oxopentyl)-amino-4-oxopyrimidine (R04639, EC 3.5.4.16). Catalysed by GTP cyclohydrolase IA: folE.
5) 7,8-Dihydroneopterin 3'-triphosphate => Dihydroneopterin phosphate. 7,8-Dihydroneopterin 3'-triphosphate + H2O <=> Dihydroneopterin phosphate + Diphosphate (R04638, EC 3.6.1.67). Catalysed by dihydroneopterin triphosphate diphosphatase: nudB (QC826_26670).
6) Dihydroneopterin phosphate => 7,8-Dihydroneopterin. Reaction R04621. No gene is listed for this step.
* Alternative to steps 5-6: 7,8-Dihydroneopterin 3'-triphosphate => 7,8-Dihydroneopterin. 7,8-Dihydroneopterin 3'-triphosphate + 3 H2O <=> 7,8-Dihydroneopterin + 3 Orthophosphate (R04620, EC 3.1.3.1). Catalysed by alkaline phosphatase: QC826_25620; alkaline phosphatase D: family.
7) 7,8-Dihydroneopterin => 6-(Hydroxymethyl)-7,8-dihydropterin. 7,8-Dihydroneopterin <=> Glycolaldehyde + 6-(Hydroxymethyl)-7,8-dihydropterin (R03504, EC 4.1.2.25). Catalysed by 7,8-dihydroneopterin aldolase/epimerase/oxygenase: QC826_27795.
8) 6-(Hydroxymethyl)-7,8-dihydropterin => 6-Hydroxymethyl-7,8-dihydropterin diphosphate. ATP + 6-(Hydroxymethyl)-7,8-dihydropterin <=> AMP + 6-Hydroxymethyl-7,8-dihydropterin diphosphate (R03503, EC 2.7.6.3). Catalysed by 2-amino-4-hydroxy-6-hydroxymethyldihydropteridine diphosphokinase: folK (QC826_01415).
9) From the product of step 7: 6-(Hydroxymethyl)-7,8-dihydropterin => Dihydropteroate. 6-(Hydroxymethyl)-7,8-dihydropterin + 4-Aminobenzoate <=> Dihydropteroate + H2O (R03066, EC 2.5.1.15). Catalysed by dihydropteroate synthase: folP (QC826_18160).
10) From the product of step 8: 6-Hydroxymethyl-7,8-dihydropterin diphosphate => Dihydropteroate. 6-Hydroxymethyl-7,8-dihydropterin diphosphate + 4-Aminobenzoate <=> Diphosphate + Dihydropteroate (R03067, EC 2.5.1.15). Catalysed by dihydropteroate synthase: folP.
11) Dihydropteroate => Dihydrofolate. ATP + Dihydropteroate + L-Glutamate <=> ADP + Orthophosphate + Dihydrofolate (R02237, EC 6.3.2.12, 6.3.2.17). Catalysed by dihydrofolate synthase / folylpolyglutamate synthase: folC (QC826_06595).
12) Dihydrofolate <=> Tetrahydrofolate. Tetrahydrofolate + NAD+ <=> Dihydrofolate + NADH + H+ (R00936, EC 1.5.1.3). Catalysed by dihydrofolate reductase: QC826_15005. Alternatively: Tetrahydrofolate + NADP+ <=> Dihydrofolate + NADPH + H+ (R00939, EC 1.5.1.3). Catalysed by dihydrofolate reductase: QC826_15005.

[PreQ1 biosynthesis, GTP => 7-Aminomethyl-7-deazaguanine (module M00988, complete in this genome)]
1) GTP => Formamidopyrimidine nucleoside triphosphate. Reaction R00428 (folE), as in step 1 of module M00126.
2) Formamidopyrimidine nucleoside triphosphate => 2,5-Diaminopyrimidine nucleoside triphosphate. Reaction R05046 (folE), as in step 2 of module M00126.
3) 2,5-Diaminopyrimidine nucleoside triphosphate => 2,5-Diamino-6-(5'-triphosphoryl-3',4'-trihydroxy-2'-oxopentyl)-amino-4-oxopyrimidine. Reaction R05048 (folE), as in step 3 of module M00126.
4) 2,5-Diamino-6-(5'-triphosphoryl-3',4'-trihydroxy-2'-oxopentyl)-amino-4-oxopyrimidine => 7,8-Dihydroneopterin 3'-triphosphate. Reaction R04639 (folE), as in step 4 of module M00126.
5) 7,8-Dihydroneopterin 3'-triphosphate => 6-Carboxy-5,6,7,8-tetrahydropterin. 7,8-Dihydroneopterin 3'-triphosphate + H2O <=> 6-Carboxy-5,6,7,8-tetrahydropterin + Acetaldehyde + Triphosphate (R09959, EC 4.1.2.50). Catalysed by 6-pyruvoyltetrahydropterin/6-carboxytetrahydropterin synthase: queD (QC826_13025).
6) 6-Carboxy-5,6,7,8-tetrahydropterin => 7-Carboxy-7-carbaguanine. 6-Carboxy-5,6,7,8-tetrahydropterin <=> 7-Carboxy-7-carbaguanine + Ammonia (R10002, EC 4.3.99.3). Catalysed by 7-carboxy-7-deazaguanine synthase: queE (QC826_13020).
7) 7-Carboxy-7-carbaguanine => 7-Cyano-7-carbaguanine. 2 ATP + Ammonia + 7-Carboxy-7-carbaguanine <=> 2 AMP + 2 Diphosphate + 7-Cyano-7-carbaguanine (R09978, EC 6.3.4.20). Catalysed by 7-cyano-7-deazaguanine synthase: queC (QC826_26190).
8) 7-Cyano-7-carbaguanine => 7-Aminomethyl-7-carbaguanine. 7-Aminomethyl-7-carbaguanine + 2 NADP+ <=> 7-Cyano-7-carbaguanine + 2 NADPH + 2 H+ (R07605, EC 1.7.1.13). Catalysed by 7-cyano-7-deazaguanine reductase: queF (QC826_26750).

[Molybdenum cofactor biosynthesis, GTP => molybdenum cofactor (module M00880, complete in this genome)]
1) GTP => (8S)-3',8-Cyclo-7,8-dihydroguanosine 5'-triphosphate. GTP + S-Adenosyl-L-methionine + Reduced acceptor <=> (8S)-3',8-Cyclo-7,8-dihydroguanosine 5'-triphosphate + 5'-Deoxyadenosine + L-Methionine + Acceptor (R09394, EC 4.1.99.22). Catalysed by GTP 3',8-cyclase: moaA (QC826_05235).
2) (8S)-3',8-Cyclo-7,8-dihydroguanosine 5'-triphosphate => Precursor Z. (8S)-3',8-Cyclo-7,8-dihydroguanosine 5'-triphosphate + H2O <=> Precursor Z + Diphosphate (R11372, EC 4.6.1.17). Catalysed by cyclic pyranopterin monophosphate synthase: moaC (QC826_01555).
3) Precursor Z => Molybdopterin. Precursor Z + 2 Thiocarboxy-[sulfur-carrier protein] <=> Molybdopterin + 2 Sulfur-carrier protein (R09395, EC 2.8.1.12). Catalysed by molybdopterin synthase catalytic subunit: moaE (QC826_09105).
4) Molybdopterin => Adenylated molybdopterin. ATP + Molybdopterin <=> Diphosphate + Adenylated molybdopterin (R09726, EC 2.7.7.75). Catalysed by molybdopterin adenylyltransferase: mog (QC826_02095).
5) Adenylated molybdopterin => Molybdoenzyme molybdenum cofactor. Adenylated molybdopterin + Molybdate <=> Molybdoenzyme molybdenum cofactor + AMP + H2O (R09735, EC 2.10.1.1). Catalysed by molybdopterin molybdotransferase: mobA (QC826_05230), QC826_12570.

[Further reactions]
* GTP => 2,5-Diamino-6-(5-phospho-D-ribosylamino)pyrimidin-4(3H)-one. GTP + 4 H2O <=> Formate + 2,5-Diamino-6-(5-phospho-D-ribosylamino)pyrimidin-4(3H)-one + 2 Orthophosphate (R00425, EC 3.5.4.25). Catalysed by GTP cyclohydrolase II: ribA (QC826_08335).
* 7,8-Dihydroneopterin 3'-triphosphate => 6-Pyruvoyltetrahydropterin. 7,8-Dihydroneopterin 3'-triphosphate <=> 6-Pyruvoyltetrahydropterin + Triphosphate (R04286, EC 4.2.3.12). Catalysed by 6-pyruvoyltetrahydropterin/6-carboxytetrahydropterin synthase: queD.
* 7,8-Dihydroneopterin => 7,8-Dihydroxanthopterin. 7,8-Dihydroneopterin + Oxygen <=> 7,8-Dihydroxanthopterin + Formate + Glycolaldehyde (R11037, EC 1.13.11.81). Catalysed by 7,8-dihydroneopterin aldolase/epimerase/oxygenase: QC826_27795.
* 7,8-Dihydroneopterin <=> 7,8-Dihydromonapterin (R11073, EC 5.1.99.8). Catalysed by 7,8-dihydroneopterin aldolase/epimerase/oxygenase: QC826_27795.
* Dihydrofolate <=> Folate. Dihydrofolate + NAD+ <=> Folate + NADH + H+ (R02235, EC 1.5.1.3). Catalysed by dihydrofolate reductase: QC826_15005.
* Folate => Tetrahydrofolate. Tetrahydrofolate + 2 NAD+ <=> Folate + 2 NADH + 2 H+ (R00937, EC 1.5.1.3). Catalysed by dihydrofolate reductase: QC826_15005.
* Tetrahydrofolate <=> THF-L-glutamate. ATP + Tetrahydrofolate + L-Glutamate <=> ADP + Orthophosphate + THF-L-glutamate (R00942, EC 6.3.2.17). Catalysed by dihydrofolate synthase / folylpolyglutamate synthase: folC.
* Folate => Tetrahydrofolate. Tetrahydrofolate + 2 NADP+ <=> Folate + 2 NADPH + 2 H+ (R00940, EC 1.5.1.3). Catalysed by dihydrofolate reductase: QC826_15005.
* Dihydrofolate <=> Folate. Dihydrofolate + NADP+ <=> Folate + NADPH + H+ (R02236, EC 1.5.1.3). Catalysed by dihydrofolate reductase: QC826_15005.
* 4a-Hydroxytetrahydrobiopterin => Dihydrobiopterin. 4a-Hydroxytetrahydrobiopterin <=> Dihydrobiopterin + H2O (R04734, EC 4.2.1.96). Catalysed by 4a-hydroxytetrahydrobiopterin dehydratase: QC826_20800.
* 7,8-Dihydrobiopterin => Tetrahydrobiopterin. Tetrahydrobiopterin + NADP+ <=> 7,8-Dihydrobiopterin + NADPH + H+ (R11765, EC 1.5.1.3). Catalysed by dihydrofolate reductase: QC826_15005.
* Molybdoenzyme molybdenum cofactor => Cytidylyl molybdenum cofactor. Molybdoenzyme molybdenum cofactor + CTP <=> Cytidylyl molybdenum cofactor + Diphosphate (R11582, EC 2.7.7.76). Catalysed by molybdenum cofactor cytidylyltransferase: QC826_25570.
* Chorismate => 4-Amino-4-deoxychorismate. Chorismate + L-Glutamine <=> 4-Amino-4-deoxychorismate + L-Glutamate (R01716, EC 2.6.1.85). Catalysed by para-aminobenzoate synthetase / 4-amino-4-deoxychorismate lyase: pabB (QC826_28990).
* 4-Amino-4-deoxychorismate => 4-Aminobenzoate. 4-Amino-4-deoxychorismate <=> 4-Aminobenzoate + Pyruvate (R05553, EC 4.1.3.38). Catalysed by para-aminobenzoate synthetase / 4-amino-4-deoxychorismate lyase: pabB.
* THF-polyglutamate <=> THF-polyglutamate. ATP + THF-polyglutamate(n) + L-Glutamate <=> ADP + Orthophosphate + THF-polyglutamate(n+1) (R04241, EC 6.3.2.17). Catalysed by dihydrofolate synthase / folylpolyglutamate synthase: folC.

[Other genes on the map]
* QC826_00160: alkaline phosphatase
* [EC:3.1.3.1]
* QC826_03935: alkaline phosphatase
* QC826_08200: alkaline phosphatase
* QC826_14990: alkaline phosphatase
* QC826_25335: alkaline phosphatase

[Modules complete in this genome]
* Tetrahydrofolate biosynthesis, GTP => THF (M00126)
* Molybdenum cofactor biosynthesis, GTP => molybdenum cofactor (M00880)
* PreQ1 biosynthesis, GTP => 7-Aminomethyl-7-deazaguanine (M00988)
